MapMan bin: Cell cycle organisation > mitosis and meiosis > sister chromatid separation > spindle assembly checkpoint machinery > checkpoint protein (MAD2)
Species: Lotus japonicus
Database: MapMan bin assignment (PLAZA 5.0)
Identifier: 13.3.4.5.4
Parent bin: Cell cycle organisation > mitosis and meiosis > sister chromatid separation > spindle assembly checkpoint machinery

Genes assigned to this bin (1):
- Lj6g0000646
